Lysine Biosynthesis DAP Pathway in Frankia sp.
Subsystem of Frankia sp. Ccl3 SEED model (ModelSEED/ProjectNotebooks), a genome-scale metabolic model of Frankia sp.. It holds 8 reactions and 10 genes.

reaction | equation | compartment | EC | gene rule | PMID
N-Succinyl-LL-2,6-diaminoheptanedioate amidohydrolase | H2O + N-Succinyl-L-2,6-diaminopimelate ⇌ Succinate + LL-2,6-Diaminopimelate | cytosol | 3.5.1.18 | peg.3810 | -
LL-2,6-Diaminoheptanedioate 2-epimerase | LL-2,6-Diaminopimelate ⇌ meso-2,6-Diaminopimelate | cytosol | 5.1.1.7 | peg.3472 | -
meso-2,6-Diaminoheptanedioate carboxy-lyase | H+ + meso-2,6-Diaminopimelate → CO2 + L-Lysine | cytosol | 4.1.1.20 | peg.3683 or peg.4008 | -
Succinyl-CoA:2,3,4,5-tetrahydropyridine-2,6-dicarboxylate | H2O + Succinyl-CoA + tetrahydrodipicolinate ⇌ CoA + N-Succinyl-L-2-amino-6-oxopimelate | cytosol | 2.3.1.117 | peg.3811 | -
N-Succinyl-L-2,6-diaminoheptanedioate:2-ocoglytarate | 2-Oxoglutarate + N-Succinyl-L-2,6-diaminopimelate ⇌ L-Glutamate + N-Succinyl-L-2-amino-6-oxopimelate | cytosol | 2.6.1.17 | peg.3812 | -
2,3,4,5-Tetrahydrodipicolinate:NADP+ oxidoreductase | NADP + tetrahydrodipicolinate ⇌ NADPH + H+ + Dihydrodipicolinate | cytosol | 1.3.1.26 | peg.3510 | -
L-Aspartate-4-semialdehyde hydro-lyase (adding pyruvate and | Pyruvate + L-Aspartate4-semialdehyde → 2 H2O + H+ + Dihydrodipicolinate | cytosol | 4.2.1.52 | peg.3501 | -
Acetyl-CoA:L-2,3,4,5-tetrahydrodipicolinate N2-acetyltransferase | H2O + Acetyl-CoA + tetrahydrodipicolinate ⇌ CoA + L-2-Acetamido-6-oxopimelate | cytosol | 2.3.1.89 | peg.3281 or peg.718 | -

Genes: peg.3810, peg.3811, peg.3510, peg.3683, peg.4008, peg.3812, peg.3472, peg.3501, peg.3281, peg.718